Pathway: Folate biosynthesis - Sinorhizobium chiapasense
KEGG pathway schp00790
Organism: Sinorhizobium chiapasense (Prokaryotes > Bacteria > Alphaproteobacteria > Sinorhizobium)
Genes are placed on KEGG's reference pathway by orthology. The organism may not use every step.
Class: Metabolism > Metabolism of cofactors and vitamins

Tetrahydrofolate biosynthesis, GTP => THF (module M00126, complete in this genome)
1. GTP => Formamidopyrimidine nucleoside triphosphate. GTP + H2O <=> Formamidopyrimidine nucleoside triphosphate (R00428, EC 3.5.4.16). Catalysed by GTP cyclohydrolase IA: folE (RB548_06295), folE (RB548_23145).
2. Formamidopyrimidine nucleoside triphosphate => 2,5-Diaminopyrimidine nucleoside triphosphate. Formamidopyrimidine nucleoside triphosphate + H2O <=> 2,5-Diaminopyrimidine nucleoside triphosphate + Formate (R05046, EC 3.5.4.16). Catalysed by GTP cyclohydrolase IA: folE.
3. 2,5-Diaminopyrimidine nucleoside triphosphate <=> 2,5-Diamino-6-(5'-triphosphoryl-3',4'-trihydroxy-2'-oxopentyl)-amino-4-oxopyrimidine (R05048, EC 3.5.4.16). Catalysed by GTP cyclohydrolase IA: folE.
4. 2,5-Diamino-6-(5'-triphosphoryl-3',4'-trihydroxy-2'-oxopentyl)-amino-4-oxopyrimidine => 7,8-Dihydroneopterin 3'-triphosphate. 7,8-Dihydroneopterin 3'-triphosphate + H2O <=> 2,5-Diamino-6-(5'-triphosphoryl-3',4'-trihydroxy-2'-oxopentyl)-amino-4-oxopyrimidine (R04639, EC 3.5.4.16). Catalysed by GTP cyclohydrolase IA: folE.
5. 7,8-Dihydroneopterin 3'-triphosphate => Dihydroneopterin phosphate. Reaction R04638. No gene is listed for this step.
6. Dihydroneopterin phosphate => 7,8-Dihydroneopterin. Reaction R04621. No gene is listed for this step.
  Alternative to steps 5-6: 7,8-Dihydroneopterin 3'-triphosphate => 7,8-Dihydroneopterin. 7,8-Dihydroneopterin 3'-triphosphate + 3 H2O <=> 7,8-Dihydroneopterin + 3 Orthophosphate (R04620, EC 3.1.3.1). Catalysed by alkaline phosphatase D: RB548_17500.
7. 7,8-Dihydroneopterin => 6-(Hydroxymethyl)-7,8-dihydropterin. 7,8-Dihydroneopterin <=> Glycolaldehyde + 6-(Hydroxymethyl)-7,8-dihydropterin (R03504, EC 4.1.2.25). Catalysed by 7,8-dihydroneopterin aldolase/epimerase/oxygenase: folB (RB548_08260).
8. 6-(Hydroxymethyl)-7,8-dihydropterin => 6-Hydroxymethyl-7,8-dihydropterin diphosphate. ATP + 6-(Hydroxymethyl)-7,8-dihydropterin <=> AMP + 6-Hydroxymethyl-7,8-dihydropterin diphosphate (R03503, EC 2.7.6.3). Catalysed by 2-amino-4-hydroxy-6-hydroxymethyldihydropteridine diphosphokinase: folK (RB548_08255).
9. From the product of step 7: 6-(Hydroxymethyl)-7,8-dihydropterin => Dihydropteroate. 6-(Hydroxymethyl)-7,8-dihydropterin + 4-Aminobenzoate <=> Dihydropteroate + H2O (R03066, EC 2.5.1.15). Catalysed by dihydropteroate synthase: folP (RB548_08265).
10. From the product of step 8: 6-Hydroxymethyl-7,8-dihydropterin diphosphate => Dihydropteroate. 6-Hydroxymethyl-7,8-dihydropterin diphosphate + 4-Aminobenzoate <=> Diphosphate + Dihydropteroate (R03067, EC 2.5.1.15). Catalysed by dihydropteroate synthase: folP.
11. Dihydropteroate => Dihydrofolate. ATP + Dihydropteroate + L-Glutamate <=> ADP + Orthophosphate + Dihydrofolate (R02237, EC 6.3.2.12, 6.3.2.17). Catalysed by dihydrofolate synthase / folylpolyglutamate synthase: RB548_18615.
12. Dihydrofolate <=> Tetrahydrofolate. Tetrahydrofolate + NAD+ <=> Dihydrofolate + NADH + H+ (R00936, EC 1.5.1.3). Catalysed by dihydrofolate reductase: RB548_12255. Alternatively: Tetrahydrofolate + NADP+ <=> Dihydrofolate + NADPH + H+ (R00939, EC 1.5.1.3). Catalysed by dihydrofolate reductase: RB548_12255.

PreQ1 biosynthesis, GTP => 7-Aminomethyl-7-deazaguanine (module M00988, complete in this genome)
1. GTP => Formamidopyrimidine nucleoside triphosphate. Reaction R00428 (folE), as in step 1 of module M00126.
2. Formamidopyrimidine nucleoside triphosphate => 2,5-Diaminopyrimidine nucleoside triphosphate. Reaction R05046 (folE), as in step 2 of module M00126.
3. 2,5-Diaminopyrimidine nucleoside triphosphate => 2,5-Diamino-6-(5'-triphosphoryl-3',4'-trihydroxy-2'-oxopentyl)-amino-4-oxopyrimidine. Reaction R05048 (folE), as in step 3 of module M00126.
4. 2,5-Diamino-6-(5'-triphosphoryl-3',4'-trihydroxy-2'-oxopentyl)-amino-4-oxopyrimidine => 7,8-Dihydroneopterin 3'-triphosphate. Reaction R04639 (folE), as in step 4 of module M00126.
5. 7,8-Dihydroneopterin 3'-triphosphate => 6-Carboxy-5,6,7,8-tetrahydropterin. 7,8-Dihydroneopterin 3'-triphosphate + H2O <=> 6-Carboxy-5,6,7,8-tetrahydropterin + Acetaldehyde + Triphosphate (R09959, EC 4.1.2.50). Catalysed by 6-pyruvoyltetrahydropterin/6-carboxytetrahydropterin synthase: RB548_23150, queD (RB548_27500).
6. 6-Carboxy-5,6,7,8-tetrahydropterin => 7-Carboxy-7-carbaguanine. 6-Carboxy-5,6,7,8-tetrahydropterin <=> 7-Carboxy-7-carbaguanine + Ammonia (R10002, EC 4.3.99.3). Catalysed by 7-carboxy-7-deazaguanine synthase: queE (RB548_23140), queE (RB548_27505).
7. 7-Carboxy-7-carbaguanine => 7-Cyano-7-carbaguanine. 2 ATP + Ammonia + 7-Carboxy-7-carbaguanine <=> 2 AMP + 2 Diphosphate + 7-Cyano-7-carbaguanine (R09978, EC 6.3.4.20). Catalysed by 7-cyano-7-deazaguanine synthase: queC (RB548_23130), queC (RB548_27495).
8. 7-Cyano-7-carbaguanine => 7-Aminomethyl-7-carbaguanine. 7-Aminomethyl-7-carbaguanine + 2 NADP+ <=> 7-Cyano-7-carbaguanine + 2 NADPH + 2 H+ (R07605, EC 1.7.1.13). Catalysed by 7-cyano-7-deazaguanine reductase: queF (RB548_13560).

Molybdenum cofactor biosynthesis, GTP => molybdenum cofactor (module M00880, complete in this genome)
1. GTP => (8S)-3',8-Cyclo-7,8-dihydroguanosine 5'-triphosphate. GTP + S-Adenosyl-L-methionine + Reduced acceptor <=> (8S)-3',8-Cyclo-7,8-dihydroguanosine 5'-triphosphate + 5'-Deoxyadenosine + L-Methionine + Acceptor (R09394, EC 4.1.99.22). Catalysed by GTP 3',8-cyclase: moaA (RB548_08530).
2. (8S)-3',8-Cyclo-7,8-dihydroguanosine 5'-triphosphate => Precursor Z. (8S)-3',8-Cyclo-7,8-dihydroguanosine 5'-triphosphate + H2O <=> Precursor Z + Diphosphate (R11372, EC 4.6.1.17). Catalysed by cyclic pyranopterin monophosphate synthase: moaC (RB548_07205).
3. Precursor Z => Molybdopterin. Precursor Z + 2 Thiocarboxy-[sulfur-carrier protein] <=> Molybdopterin + 2 Sulfur-carrier protein (R09395, EC 2.8.1.12). Catalysed by molybdopterin synthase catalytic subunit: RB548_04975.
4. Molybdopterin => Adenylated molybdopterin. ATP + Molybdopterin <=> Diphosphate + Adenylated molybdopterin (R09726, EC 2.7.7.75). Catalysed by molybdopterin adenylyltransferase: moaB (RB548_02890).
5. Adenylated molybdopterin => Molybdoenzyme molybdenum cofactor. Adenylated molybdopterin + Molybdate <=> Molybdoenzyme molybdenum cofactor + AMP + H2O (R09735, EC 2.10.1.1). Catalysed by molybdopterin molybdotransferase: RB548_07200.

Further reactions
  GTP => 2,5-Diamino-6-(5-phospho-D-ribosylamino)pyrimidin-4(3H)-one. GTP + 4 H2O <=> Formate + 2,5-Diamino-6-(5-phospho-D-ribosylamino)pyrimidin-4(3H)-one + 2 Orthophosphate (R00425, EC 3.5.4.25). Catalysed by 3,4-dihydroxy 2-butanone 4-phosphate synthase / GTP cyclohydrolase II: ribB (RB548_03205).
  7,8-Dihydroneopterin 3'-triphosphate => 6-Pyruvoyltetrahydropterin. 7,8-Dihydroneopterin 3'-triphosphate <=> 6-Pyruvoyltetrahydropterin + Triphosphate (R04286, EC 4.2.3.12). Catalysed by 6-pyruvoyltetrahydropterin/6-carboxytetrahydropterin synthase: RB548_23150, queD.
  7,8-Dihydroneopterin => 7,8-Dihydroxanthopterin. 7,8-Dihydroneopterin + Oxygen <=> 7,8-Dihydroxanthopterin + Formate + Glycolaldehyde (R11037, EC 1.13.11.81). Catalysed by 7,8-dihydroneopterin aldolase/epimerase/oxygenase: folB.
  7,8-Dihydroneopterin <=> 7,8-Dihydromonapterin (R11073, EC 5.1.99.8). Catalysed by 7,8-dihydroneopterin aldolase/epimerase/oxygenase: folB.
  4-(beta-D-Ribofuranosyl)aniline 5'-phosphate + 6-Hydroxymethyl-7,8-dihydropterin diphosphate => N-[(7,8-Dihydropterin-6-yl)methyl]-4-(beta-D-ribofuranosyl)aniline 5'-phosphate. 6-Hydroxymethyl-7,8-dihydropterin diphosphate + 4-(beta-D-Ribofuranosyl)aniline 5'-phosphate <=> N-[(7,8-Dihydropterin-6-yl)methyl]-4-(beta-D-ribofuranosyl)aniline 5'-phosphate + Diphosphate (R10339, EC 2.5.1.105). Catalysed by 7,8-dihydropterin-6-yl-methyl-4-(beta-D-ribofuranosyl)aminobenzene 5'-phosphate synthase: RB548_10710.
  Dihydrofolate <=> Folate. Dihydrofolate + NAD+ <=> Folate + NADH + H+ (R02235, EC 1.5.1.3). Catalysed by dihydrofolate reductase: RB548_12255.
  Folate => Tetrahydrofolate. Tetrahydrofolate + 2 NAD+ <=> Folate + 2 NADH + 2 H+ (R00937, EC 1.5.1.3). Catalysed by dihydrofolate reductase: RB548_12255.
  Tetrahydrofolate <=> THF-L-glutamate. ATP + Tetrahydrofolate + L-Glutamate <=> ADP + Orthophosphate + THF-L-glutamate (R00942, EC 6.3.2.17). Catalysed by dihydrofolate synthase / folylpolyglutamate synthase: RB548_18615.
  Folate => Tetrahydrofolate. Tetrahydrofolate + 2 NADP+ <=> Folate + 2 NADPH + 2 H+ (R00940, EC 1.5.1.3). Catalysed by dihydrofolate reductase: RB548_12255.
  Dihydrofolate <=> Folate. Dihydrofolate + NADP+ <=> Folate + NADPH + H+ (R02236, EC 1.5.1.3). Catalysed by dihydrofolate reductase: RB548_12255.
  Tetrahydrobiopterin => 4a-Hydroxytetrahydrobiopterin. L-Phenylalanine + Tetrahydrobiopterin + Oxygen <=> L-Tyrosine + 4a-Hydroxytetrahydrobiopterin (R07211, EC 1.14.16.1). Catalysed by phenylalanine-4-hydroxylase: RB548_05340.
  4a-Hydroxytetrahydrobiopterin => Dihydrobiopterin. 4a-Hydroxytetrahydrobiopterin <=> Dihydrobiopterin + H2O (R04734, EC 4.2.1.96). Catalysed by 4a-hydroxytetrahydrobiopterin dehydratase: RB548_10470, RB548_17950.
  7,8-Dihydrobiopterin => Tetrahydrobiopterin. Tetrahydrobiopterin + NADP+ <=> 7,8-Dihydrobiopterin + NADPH + H+ (R11765, EC 1.5.1.3). Catalysed by dihydrofolate reductase: RB548_12255.
  Molybdoenzyme molybdenum cofactor => Guanylyl molybdenum cofactor. Molybdoenzyme molybdenum cofactor + GTP <=> Guanylyl molybdenum cofactor + Diphosphate (R11581, EC 2.7.7.77). Catalysed by molybdenum cofactor guanylyltransferase: mobA (RB548_08545).
  Chorismate => 4-Amino-4-deoxychorismate. Chorismate + L-Glutamine <=> 4-Amino-4-deoxychorismate + L-Glutamate (R01716, EC 2.6.1.85). Catalysed by para-aminobenzoate synthetase component I: RB548_15700.
  4-Amino-4-deoxychorismate => 4-Aminobenzoate. 4-Amino-4-deoxychorismate <=> 4-Aminobenzoate + Pyruvate (R05553, EC 4.1.3.38). Catalysed by 4-amino-4-deoxychorismate lyase: RB548_15705.
  THF-polyglutamate <=> THF-polyglutamate. ATP + THF-polyglutamate(n) + L-Glutamate <=> ADP + Orthophosphate + THF-polyglutamate(n+1) (R04241, EC 6.3.2.17). Catalysed by dihydrofolate synthase / folylpolyglutamate synthase: RB548_18615.

Modules complete in this genome
  Tetrahydrofolate biosynthesis, GTP => THF (M00126)
  Molybdenum cofactor biosynthesis, GTP => molybdenum cofactor (M00880)
  PreQ1 biosynthesis, GTP => 7-Aminomethyl-7-deazaguanine (M00988)
